A KEGG organism pathway
Organism: Manis javanica (Malayan pangolin) (Eukaryotes > Animals > Mammals > Pholidota)
Genes are placed on KEGG's reference pathway by orthology. The organism may not use every step.

Interactions and regulation (reference wiring, genes placed by orthology):
  NFS1 activates MPST/TST/118969692 [TST].
  MPST/TST/118969692 [TST] activates MOCS3.
  NFS1 activates MOCS3.
  URM1 activates MOCS3.
  MOCS2 binds MOCS3 and 108402052 [MOCS2A].

Genes:
  MPST (108392657): 3-mercaptopyruvate sulfurtransferase isoform X1 [K01011; EC 2.8.1.1, 2.8.1.2]
  TST (108392658): thiosulfate sulfurtransferase [K01011; EC 2.8.1.1, 2.8.1.2]
  118969692: 3-mercaptopyruvate sulfurtransferase-like [K01011; EC 2.8.1.1, 2.8.1.2]
  MOCS2 (108386297): molybdopterin synthase catalytic subunit isoform X1 [K03635; EC 2.8.1.12]
  NFS1 (108392390): cysteine desulfurase, mitochondrial isoform X1 [K04487; EC 2.8.1.7]
  MOCS3 (108407820): adenylyltransferase and sulfurtransferase MOCS3 [K11996; EC 2.7.7.80, 2.8.1.11]
  URM1 (108384688): ubiquitin related modifier 1 [K12161]
  CTU2 (108385619): cytoplasmic tRNA 2-thiolation protein 2 [K14169]
  108402052: molybdopterin synthase sulfur carrier subunit [K21232]

This pathway is Sulfur relay system - Manis javanica (Malayan pangolin).
KEGG pathway mjv04122
Class: Genetic Information Processing > Folding, sorting and degradation
